A KEGG organism pathway
Organism: Brenneria rubrifaciens (Prokaryotes > Bacteria > Enterobacteria > Brenneria)
The steps and any description are KEGG's general ones. This genome's genes are matched to them by orthology.

Reaction sequence 1
1. Pyruvate + Thiamin diphosphate => 2-(alpha-Hydroxyethyl)thiamine diphosphate. Pyruvate + Thiamin diphosphate <=> 2-(alpha-Hydroxyethyl)thiamine diphosphate + CO2 (R00014, EC 1.2.4.1). Catalysed by pyruvate dehydrogenase E1 component: aceE (EH207_14045).
2. 2-(alpha-Hydroxyethyl)thiamine diphosphate + Enzyme N6-(lipoyl)lysine <=> [Dihydrolipoyllysine-residue acetyltransferase] S-acetyldihydrolipoyllysine + Thiamin diphosphate (R03270, EC 1.2.4.1). Catalysed by pyruvate dehydrogenase E1 component: aceE.
3. [Dihydrolipoyllysine-residue acetyltransferase] S-acetyldihydrolipoyllysine <=> Acetyl-CoA + Enzyme N6-(dihydrolipoyl)lysine. Acetyl-CoA + Enzyme N6-(dihydrolipoyl)lysine <=> CoA + [Dihydrolipoyllysine-residue acetyltransferase] S-acetyldihydrolipoyllysine (R02569, EC 2.3.1.12). Catalysed by pyruvate dehydrogenase E2 component (dihydrolipoyllysine-residue acetyltransferase): EH207_03385, EH207_14040.
- Alternative to steps 1-3: Pyruvate => Acetyl-CoA. Pyruvate + CoA + NAD+ <=> Acetyl-CoA + CO2 + NADH + H+ (R00209, EC 1.2.1.104). Catalysed by pyruvate dehydrogenase E1 component: aceE; dihydrolipoyl dehydrogenase: lpdA (EH207_03380), lpdA (EH207_14035); pyruvate dehydrogenase E2 component (dihydrolipoyllysine-residue acetyltransferase): EH207_03385, EH207_14040. Alternatively: 2 Reduced ferredoxin + Acetyl-CoA + CO2 + 2 H+ <=> 2 Oxidized ferredoxin + Pyruvate + CoA (R01196, EC 1.2.7.1). Catalysed by pyruvate-ferredoxin/flavodoxin oxidoreductase: nifJ (EH207_02955). Alternatively: Pyruvate + CoA + Oxidized flavodoxin <=> Acetyl-CoA + CO2 + Reduced flavodoxin (R10866, EC 1.2.8.1). Catalysed by pyruvate-ferredoxin/flavodoxin oxidoreductase: nifJ.
4. Enzyme N6-(dihydrolipoyl)lysine <=> Enzyme N6-(lipoyl)lysine. Enzyme N6-(dihydrolipoyl)lysine + NAD+ <=> Enzyme N6-(lipoyl)lysine + NADH + H+ (R07618, EC 1.8.1.4). Catalysed by dihydrolipoyl dehydrogenase: lpdA.

Reaction sequence 2
1. Acetyl-CoA <=> Acetyl phosphate. Acetyl-CoA + Orthophosphate <=> CoA + Acetyl phosphate (R00230, EC 2.3.1.8). Catalysed by phosphate acetyltransferase: EH207_11860.
2. Acetyl phosphate <=> Acetate. ATP + Acetate <=> ADP + Acetyl phosphate (R00315, EC 2.7.2.1). Catalysed by acetate kinase: EH207_11855.

Reaction sequence 3
1. Phosphoenolpyruvate + CO2 => Oxaloacetate. Orthophosphate + Oxaloacetate <=> H2O + Phosphoenolpyruvate + CO2 (R00345, EC 4.1.1.31). Catalysed by phosphoenolpyruvate carboxylase: EH207_15245.
2. Oxaloacetate <=> (S)-Malate. (S)-Malate + NAD+ <=> Oxaloacetate + NADH + H+ (R00342, EC 1.1.1.37). Catalysed by malate dehydrogenase: EH207_02320.

Further reactions
- (S)-Malate <=> Pyruvate + CO2. (S)-Malate + NADP+ <=> Pyruvate + CO2 + NADPH + H+ (R00216, EC 1.1.1.40). Catalysed by malate dehydrogenase (oxaloacetate-decarboxylating)(NADP+): EH207_03170.
- Pyruvate <=> Phosphoenolpyruvate. ATP + Pyruvate + H2O <=> AMP + Phosphoenolpyruvate + Orthophosphate (R00199, EC 2.7.9.2). Catalysed by pyruvate, water dikinase: EH207_07405.
- Phosphoenolpyruvate => Pyruvate. ATP + Pyruvate <=> ADP + Phosphoenolpyruvate (R00200, EC 2.7.1.40). Catalysed by pyruvate kinase: pykF (EH207_07480), pyk (EH207_09710).
- Acetyl phosphate => Acetate. Acetyl phosphate + H2O <=> Acetate + Orthophosphate (R00317, EC 3.6.1.7). Catalysed by acylphosphatase: EH207_07050.
- Acetyl-CoA + Formate <=> Pyruvate. Acetyl-CoA + Formate <=> CoA + Pyruvate (R00212, EC 2.3.1.54). Catalysed by formate C-acetyltransferase: pflB (EH207_10195).
- Acetate <=> Acetyl adenylate. ATP + Acetate <=> Diphosphate + Acetyl adenylate (R00316, EC 6.2.1.1). Catalysed by acetyl-CoA synthetase: acs (EH207_02890).
- Acetyl adenylate <=> Acetyl-CoA. Acetyl adenylate + CoA <=> AMP + Acetyl-CoA (R00236, EC 6.2.1.1). Catalysed by acetyl-CoA synthetase: acs.
- Acetyl-CoA => Acetoacetyl-CoA. 2 Acetyl-CoA <=> CoA + Acetoacetyl-CoA (R00238, EC 2.3.1.9). Catalysed by acetyl-CoA C-acetyltransferase: EH207_03325, EH207_03345.
- Acetyl-CoA => (R)-2-Hydroxybutane-1,2,4-tricarboxylate. Acetyl-CoA + H2O + 2-Oxoglutarate <=> (R)-2-Hydroxybutane-1,2,4-tricarboxylate + CoA (R00271, EC 2.3.3.14). Catalysed by homocitrate synthase NifV: nifV (EH207_08550).
- (S)-Malate <=> Pyruvate. (S)-Malate + NAD+ <=> Pyruvate + CO2 + NADH + H+ (R00214, EC 1.1.1.38). Catalysed by malate dehydrogenase (oxaloacetate-decarboxylating): EH207_10855.
- Pyruvate => Acetate. Pyruvate + Ubiquinone + H2O <=> Acetate + Ubiquinol + CO2 (R03145, EC 1.2.5.1). Catalysed by pyruvate dehydrogenase (quinone): EH207_00365.
- Acetyl-CoA => Malonyl-CoA. ATP + Acetyl-CoA + HCO3- <=> ADP + Orthophosphate + Malonyl-CoA (R00742, EC 6.4.1.2). Catalysed by acetyl-CoA carboxylase, biotin carboxylase subunit: accC (EH207_00960); acetyl-CoA carboxylase carboxyl transferase subunit alpha: accA (EH207_03825); acetyl-CoA carboxylase carboxyl transferase subunit beta: accD (EH207_11945); acetyl-CoA carboxylase biotin carboxyl carrier protein: EH207_00965.
- Acetyl-CoA => alpha-Isopropylmalate. alpha-Isopropylmalate + CoA <=> Acetyl-CoA + 3-Methyl-2-oxobutanoic acid + H2O (R01213, EC 2.3.3.13). Catalysed by 2-isopropylmalate synthase: EH207_14240.
- (R)-Lactate <=> Pyruvate. (R)-Lactate + NAD+ <=> Pyruvate + NADH + H+ (R00704, EC 1.1.1.28). Catalysed by D-lactate dehydrogenase: EH207_08185.
- Oxaloacetate <=> Phosphoenolpyruvate. ATP + Oxaloacetate <=> ADP + Phosphoenolpyruvate + CO2 (R00341, EC 4.1.1.49). Catalysed by phosphoenolpyruvate carboxykinase (ATP): pckA (EH207_00390).
- Phosphoenolpyruvate => Pyruvate. Nucleoside triphosphate + Pyruvate <=> NDP + Phosphoenolpyruvate (R02320, EC 2.7.1.40). Catalysed by pyruvate kinase: pykF, pyk.
- (S)-Malate <=> Fumarate. (S)-Malate <=> Fumarate + H2O (R01082, EC 4.2.1.2). Catalysed by fumarate hydratase, class I: EH207_03265; fumarate hydratase, class II: fumC (EH207_08865).
- Fumarate => Succinate. Quinone + Succinate <=> Hydroquinone + Fumarate (R02164, EC 1.3.5.1). Catalysed by succinate dehydrogenase flavoprotein subunit: EH207_15030; succinate dehydrogenase iron-sulfur subunit: EH207_15035; succinate dehydrogenase subunit C: frdC (EH207_15040); succinate dehydrogenase subunit D: frdD (EH207_15045).
- (S)-Malate <=> Oxaloacetate. (S)-Malate + FAD <=> Oxaloacetate + FADH2 (R01257, EC 1.1.5.4). Catalysed by malate dehydrogenase (quinone): mqo (EH207_12055).
- Ethanol <=> Acetaldehyde. Ethanol + NADP+ <=> Acetaldehyde + NADPH + H+ (R00746, EC 1.1.1.2). Catalysed by alcohol dehydrogenase (NADP+): EH207_06460.
- Acetaldehyde <=> Acetyl-CoA. Acetaldehyde + CoA + NAD+ <=> Acetyl-CoA + NADH + H+ (R00228, EC 1.2.1.10). Catalysed by acetaldehyde dehydrogenase / alcohol dehydrogenase: EH207_09115.
- Acetaldehyde <=> Acetate. Acetaldehyde + NADP+ + H2O <=> Acetate + NADPH + H+ (R00711, EC 1.2.1.-). Catalysed by aldehyde dehydrogenase: EH207_15595.
- Ethanol <=> Acetaldehyde. Ethanol + NAD+ <=> Acetaldehyde + NADH + H+ (R00754, EC 1.1.1.1). Catalysed by S-(hydroxymethyl)glutathione dehydrogenase / alcohol dehydrogenase: EH207_10445; acetaldehyde dehydrogenase / alcohol dehydrogenase: EH207_09115.
- (R)-S-Lactoylglutathione => (R)-Lactate. (R)-S-Lactoylglutathione + H2O <=> Glutathione + (R)-Lactate (R01736, EC 3.1.2.6). Catalysed by hydroxyacylglutathione hydrolase: EH207_09940, gloB (EH207_16325).
- (R)-S-Lactoylglutathione <=> Methylglyoxal. (R)-S-Lactoylglutathione <=> Glutathione + Methylglyoxal (R02530, EC 4.4.1.5). Catalysed by lactoylglutathione lyase: EH207_07915.

Other genes on the map
- ghrB (EH207_15680): glyoxylate/hydroxypyruvate reductase GhrB [K00090; EC 1.1.1.79, 1.1.1.81, 1.1.1.215]
- EH207_09260: fumarylacetoacetate hydrolase family protein [K29029; EC 5.3.2.2]

The pathway described above: Pyruvate metabolism - Brenneria rubrifaciens
KEGG pathway brb00620
Class: Metabolism > Carbohydrate metabolism

Modules complete in this genome
- Phosphate acetyltransferase-acetate kinase pathway, acetyl-CoA => acetate (M00579)
- CAM (Crassulacean acid metabolism), dark (M00168)
- Pyruvate oxidation, pyruvate => acetyl-CoA (M00307)
